# RNA biosynthesis > RNA polymerase II-dependent transcription > transcription co-activation > SAGA complex > DUB histone deubiquitinating module

Organism: Acer truncatum
Source: MapMan bin assignment (PLAZA 5.0)

RNA biosynthesis > RNA polymerase II-dependent transcription > transcription co-activation > SAGA complex > DUB histone deubiquitinating module > component SGF11 (1):
Atru.chr3.4142

RNA biosynthesis > RNA polymerase II-dependent transcription > transcription co-activation > SAGA complex > DUB histone deubiquitinating module > component UBP22 (2):
- Atru.chr7.1979
- Atru.chr7.2547

RNA biosynthesis > RNA polymerase II-dependent transcription > transcription co-activation > SAGA complex > DUB histone deubiquitinating module > component SUS1/ENY2 (2):
- Atru.chr11.2315
- Atru.chr6.2567

Identifier: 15.3.4.3.2
Parent bin: RNA biosynthesis > RNA polymerase II-dependent transcription > transcription co-activation > SAGA complex
Child terms with annotated genes: RNA biosynthesis > RNA polymerase II-dependent transcription > transcription co-activation > SAGA complex > DUB histone deubiquitinating module > component SGF11 (1); RNA biosynthesis > RNA polymerase II-dependent transcription > transcription co-activation > SAGA complex > DUB histone deubiquitinating module > component UBP22 (2); RNA biosynthesis > RNA polymerase II-dependent transcription > transcription co-activation > SAGA complex > DUB histone deubiquitinating module > component SUS1/ENY2 (2)
